3-deoxy-D-manno-octulosonate biosynthesis in Paraburkholderia bryophila

Class: Carbohydrate biosynthesis. Proteins placed by automatic annotation (unreviewed entries).

Sub-pathway: 3-deoxy-D-manno-octulosonate from D-ribulose 5-phosphate
Step 2 of 3: 3-deoxy-8-phosphooctulonate synthase (EC 2.5.1.55). Genes: kdsA (GGD40_004090, A0A329CWM9)
  D-arabinose 5-phosphate + phosphoenolpyruvate + H2O = 3-deoxy-alpha-D-manno-2-octulosonate-8-phosphate + phosphate [RHEA:14053]
